Pathway: Carotenoid biosynthesis - Gordonia phthalatica
KEGG pathway goq00906
Organism: Gordonia phthalatica (Prokaryotes > Bacteria > Actinomycetota > Gordonia)
Derived from the reference map by orthology, which does not show that the pathway is active here.
Only part of this genome's gene assignments is listed here.
Class: Metabolism > Metabolism of terpenoids and polyketides

Zeaxanthin biosynthesis, lycopene => beta-carotene => zeaxanthin (module M01045, partly present):
Step 1: Lycopene <=> gamma-Carotene (R05341, EC 5.5.1.19). Catalysed by lycopene beta-cyclase: ACH46_10205.
Step 2: gamma-Carotene <=> beta-Carotene (R03824, EC 5.5.1.19). Catalysed by lycopene beta-cyclase: ACH46_10205.
Step 3: beta-Carotene => beta-Cryptoxanthin. Reaction R07558.
Step 4: beta-Cryptoxanthin => Zeaxanthin. Reaction R07559.

Further reactions:
  15-cis-Phytoene => all-trans-Phytofluene. 15-cis-Phytoene + Acceptor <=> all-trans-Phytofluene + Reduced acceptor (R09692, EC 1.3.99.28, 1.3.99.29, 1.3.99.31). Catalysed by phytoene desaturase: ACH46_12565.
  all-trans-Phytofluene => all-trans-zeta-Carotene. all-trans-Phytofluene + Acceptor <=> all-trans-zeta-Carotene + Reduced acceptor (R04787, EC 1.3.99.28, 1.3.99.29, 1.3.99.31). Catalysed by phytoene desaturase: ACH46_12565.
  all-trans-zeta-Carotene => all-trans-Neurosporene. all-trans-zeta-Carotene + Reduced acceptor + Oxygen <=> all-trans-Neurosporene + 2 H2O + Acceptor (R04798, EC 1.3.99.26, 1.3.99.28, 1.3.99.31). Catalysed by phytoene desaturase: ACH46_12565.
  all-trans-Neurosporene => Lycopene. all-trans-Neurosporene + Reduced acceptor + Oxygen <=> Lycopene + Acceptor + 2 H2O (R04800, EC 1.3.99.26, 1.3.99.31). Catalysed by phytoene desaturase: ACH46_12565.
  delta-Carotene <=> alpha-Carotene (R06962, EC 5.5.1.19). Catalysed by lycopene beta-cyclase: ACH46_10205.
  all-trans-Neurosporene <=> beta-Zeacarotene (R04801, EC 5.5.1.19). Catalysed by lycopene beta-cyclase: ACH46_10205.
  beta-Zeacarotene <=> 7,8-Dihydro-beta-carotene (R07856, EC 5.5.1.19). Catalysed by lycopene beta-cyclase: ACH46_10205.
